Carbohydrate-active enzymes of one genome, by CAZy family (locus or protein name [GenBank protein]).
Glycoside Hydrolases (GH) in 952 proteins; GlycosylTransferases (GT) in 1221 proteins; Polysaccharide Lyases (PL) in 70 proteins; Carbohydrate Esterases (CE) in 169 proteins; Auxiliary Activitys (AA) in 104 proteins; Carbohydrate-Binding Modules (CBM) in 224 proteins

CBM48+GH13
  DS421_16g545250 [QHN86330.1]
  DS421_16g527450 [QHN84298.1]
  DS421_19g662740 [QHN78603.1]
  DS421_17g599270 [QHN94212.1]
  DS421_17g590220 [QHN93152.1]
  DS421_3g85420 [QHO57807.1]
  DS421_13g418870 [QHO01866.1]
  DS421_6g188260 [QHO46529.1]
  DS421_9g275530 [QHO35446.1]
  DS421_6g171880 [QHO44570.1]
  DS421_8g225400 [QHO29467.1]
  DS421_12g385810 [QHO25992.1]
CBM50
  DS421_17g574030 (resistance protein) (fragment) [QHN91342.1]
  DS421_19g639940 [QHN75975.1]
  DS421_16g562960 (fragment) [QHN88368.1]
  DS421_16g553480 (fragment) [QHN87255.1]
  DS421_16g545860 (fragment) [QHN86393.1]
  DS421_17g593050 [QHN93481.1]
  DS421_2g36120 (fragment) [QHO52036.1]
  DS421_15g491260 [QHO10626.1]
  DS421_18g608410 [QHN95304.1]
  DS421_9g256800 [QHO33266.1]
  DS421_5g155780 [QHO42631.1]
  DS421_5g140390 [QHO40822.1]
  DS421_7g204940 (fragment) [QHO27086.1]
  DS421_15g519290 [QHO13876.1]
CBM50+CBM50
  DS421_3g104710 [QHO60120.1]
  DS421_1g00600 [QHO47830.1]
  DS421_11g326260 (fragment) [QHO19136.1]
CBM53+CBM53+CBM53+GT5
  DS421_1g27320 [QHO51021.1]
  DS421_14g451160 [QHO06035.1]
  DS421_4g110530 [QHO37329.1]
  DS421_11g344280 (fragment) [QHO21160.1]
CBM95+GT92
  DS421_14g459090 [QHO06921.1]
  DS421_14g459020 [QHO06914.1]
  DS421_4g116950 (fragment) [QHO38049.1]
  DS421_4g116960 (fragment) [QHO38050.1]
CBMnc
  DS421_19g664050 [QHN78748.1]
  DS421_20g680450 [QHN80705.1]
  DS421_17g582920 [QHN92346.1]
  DS421_3g97270 [QHO59213.1]
  DS421_18g618680 [QHN96462.1]
  DS421_13g429000 [QHO03047.1]
  DS421_18g618870 [QHN96482.1]
  DS421_18g618660 [QHN96460.1]
  DS421_15g506700 [QHO12413.1]
  DS421_18g618860 [QHN96481.1]
  DS421_18g618940 [QHN96489.1]
  DS421_18g618960 [QHN96491.1]
  DS421_9g282040 [QHO36229.1]
  DS421_5g170950 [QHO44424.1]
  DS421_7g221740 [QHO29025.1]
  DS421_7g221700 [QHO29021.1]
  DS421_7g212980 [QHO28016.1]
  DS421_7g221940 [QHO29047.1]
  DS421_7g221710 [QHO29022.1]
  DS421_7g221900 [QHO29043.1]
  DS421_7g221950 [QHO29048.1]
  DS421_7g221750 [QHO29026.1]
  DS421_10g287890 [QHO14626.1]
CBMnc+CBMnc
  DS421_20g682910 [QHN80981.1]
  DS421_3g94840 [QHO58937.1]
  DS421_13g426820 [QHO02794.1]
  DS421_5g165510 [QHO43774.1]
  DS421_10g311150 [QHO17319.1]
  DS421_7g216440 [QHO28410.1]
  DS421_10g289530 [QHO14817.1]
CBMnc+CBMnc+CBMnc+GH10
  DS421_16g560810 [QHN88109.1]
  DS421_16g565380 [QHN88664.1]
  DS421_17g601010 [QHN94413.1]
  DS421_8g232510 [QHO30352.1]
CBMnc+GH10
  DS421_19g673440 (fragment) [QHN79845.1]
  DS421_3g65410 (fragment) [QHO55463.1]
  DS421_3g65630 [QHO55487.1]
  DS421_13g396950 [QHN99335.1]
  DS421_13g397210 [QHN99367.1]
  DS421_9g274410 (fragment) [QHO35311.1]
  DS421_9g279250 (fragment) [QHO35895.1]

Name of this entry: Arachis hypogaea (part 4 of 4).